linoleate biosynthesis I (plants)

Organism: Kalanchoe laxiflora
Source: KlaxifloraCyc enzyme list, placed on PMN pathways by enzyme name (computationally predicted pathway/genome database)

Identifier: PWY-5995
Pathway class: Linoleate Biosynthesis
Linked pathways: oleoyl-CoA -> oleate biosynthesis I (plants); a [glycerolipid]-linoleate -> α-linolenate biosynthesis I (plants and red algae)
Evidence in the reference record: curator inference

Summary (from the reference record of this pathway):
Linoleate (18:2) is a polyunsaturated fatty acid that is abundant in many vegetable oils, especially safflower and sunflower oils. It is an essential dietary requirement for all mammals that lack the delta12 desaturase that produces it. Linolenate (18:3), a further desaturated form from linoleate is the precursor of plant hormone jasmonic acids. Linoleate is derived from oleate (18:1). The second double bound was inserted after oleate is attached to lipids (see glycolipid desaturation, phospholipid desaturation). As depicted here, free oleate after released from oleoyl-[acp], is activated as oleoyl-CoA. Oleoyl-CoA is then incorporated into lipids and is further desaturated to linoleoyl groups.

Reactions in order:
1. oleoyl-CoA + a glycerolipid <=> a [glycerolipid]-oleate + coenzyme A (EC 2.3.1.23; RXN-9670)
   no enzyme is linked to this step in the database
2. a [glycerolipid]-oleate + 2 reduced ferredoxin [iron-sulfur] cluster + dioxygen + 2 H+ => a [glycerolipid]-linoleate + 2 oxidized ferredoxin [iron-sulfur] cluster + 2 H2O (EC 1.14.19.23; RXN-16036)
   no enzyme is linked to this step in the database
3. a [glycerolipid]-oleate + 2 ferrocytochrome b5 + dioxygen + 2 H+ => a [glycerolipid]-linoleate + 2 ferricytochrome b5 + 2 H2O (EC 1.14.19.22; RXN-9669)
   enzyme: oleoyl-lipid 12-desaturase, encoded by Kalax.0029s0145, Kalax.0993s0009, Kalax.0191s0051, Kalax.0231s0043, Kalax.0581s0004, Kalax.0581s0005, Kalax.0559s0010, Kalax.0559s0011
   follows step 1
4. a [glycerolipid]-linoleate + coenzyme A => linoleoyl-CoA + a glycerolipid (EC 2.3.1.23; RXN-16045)
   no enzyme is linked to this step in the database
   follows step 2

Genes (8): Kalax.0029s0145, Kalax.0993s0009, Kalax.0191s0051, Kalax.0231s0043, Kalax.0581s0004, Kalax.0581s0005, Kalax.0559s0010, Kalax.0559s0011
